# Fatty acid biosynthesis - Lagopus muta (rock ptarmigan)
KEGG pathway lmut00061
Organism: Lagopus muta (rock ptarmigan) (Eukaryotes > Animals > Birds > Galliformes)
The steps and any description are KEGG's general ones. This genome's genes are matched to them by orthology.
Class: Metabolism > Lipid metabolism

[Fatty acid biosynthesis, elongation (module M00083, complete in this genome)]
(1) Acetyl-[acyl-carrier protein] + Malonyl-[acyl-carrier protein] => Acetoacetyl-[acp]. Acetyl-[acyl-carrier protein] + Malonyl-[acyl-carrier protein] <=> Acetoacetyl-[acp] + CO2 + Acyl-carrier protein (R04355, EC 2.3.1.179, 2.3.1.85). Catalysed by fatty acid synthase, animal type: FASN (125702067); 3-oxoacyl-[acyl-carrier-protein] synthase II: OXSM (125696110).
(2) Acetoacetyl-[acp] <=> (3R)-3-Hydroxybutanoyl-[acyl-carrier protein]. (3R)-3-Hydroxybutanoyl-[acyl-carrier protein] + NADP+ <=> Acetoacetyl-[acp] + NADPH + H+ (R04533, EC 2.3.1.85, 1.1.1.-). Catalysed by fatty acid synthase, animal type: FASN; carbonyl reductase 4 / 3-oxoacyl-[acyl-carrier protein] reductase beta subunit: CBR4 (125691687).
(3) (3R)-3-Hydroxybutanoyl-[acyl-carrier protein] <=> But-2-enoyl-[acyl-carrier protein]. (3R)-3-Hydroxybutanoyl-[acyl-carrier protein] <=> But-2-enoyl-[acyl-carrier protein] + H2O (R04428, EC 2.3.1.85, 4.2.1.-). Catalysed by fatty acid synthase, animal type: FASN; 3-hydroxyacyl-thioester dehydratase, animal type: 125698957.
(4) But-2-enoyl-[acyl-carrier protein] <=> Butyryl-[acp]. Butyryl-[acp] + NADP+ <=> But-2-enoyl-[acyl-carrier protein] + NADPH + H+ (R04430, EC 2.3.1.85, 1.3.1.-). Catalysed by fatty acid synthase, animal type: FASN; mitochondrial enoyl-[acyl-carrier protein] reductase / trans-2-enoyl-CoA reductase: MECR (125703779).
(5) Butyryl-[acp] + Malonyl-[acyl-carrier protein] => 3-Oxohexanoyl-[acp]. Butyryl-[acp] + Malonyl-[acyl-carrier protein] <=> 3-Oxohexanoyl-[acp] + CO2 + Acyl-carrier protein (R04952, EC 2.3.1.179, 2.3.1.85). Catalysed by fatty acid synthase, animal type: FASN; 3-oxoacyl-[acyl-carrier-protein] synthase II: OXSM.
(6) 3-Oxohexanoyl-[acp] <=> (3R)-3-Hydroxyhexanoyl-[acyl-carrier protein]. (3R)-3-Hydroxyhexanoyl-[acyl-carrier protein] + NADP+ <=> 3-Oxohexanoyl-[acp] + NADPH + H+ (R04953, EC 2.3.1.85, 1.1.1.-). Catalysed by fatty acid synthase, animal type: FASN; carbonyl reductase 4 / 3-oxoacyl-[acyl-carrier protein] reductase beta subunit: CBR4.
(7) (3R)-3-Hydroxyhexanoyl-[acyl-carrier protein] <=> trans-Hex-2-enoyl-[acp]. (3R)-3-Hydroxyhexanoyl-[acyl-carrier protein] <=> trans-Hex-2-enoyl-[acp] + H2O (R04954, EC 2.3.1.85, 4.2.1.-). Catalysed by fatty acid synthase, animal type: FASN; 3-hydroxyacyl-thioester dehydratase, animal type: 125698957.
(8) trans-Hex-2-enoyl-[acp] <=> Hexanoyl-[acp]. Hexanoyl-[acp] + NADP+ <=> trans-Hex-2-enoyl-[acp] + NADPH + H+ (R04956, EC 2.3.1.85, 1.3.1.-). Catalysed by fatty acid synthase, animal type: FASN; mitochondrial enoyl-[acyl-carrier protein] reductase / trans-2-enoyl-CoA reductase: MECR.
(9) Hexanoyl-[acp] + Malonyl-[acyl-carrier protein] => 3-Oxooctanoyl-[acp]. Hexanoyl-[acp] + Malonyl-[acyl-carrier protein] <=> 3-Oxooctanoyl-[acp] + CO2 + Acyl-carrier protein (R04957, EC 2.3.1.179, 2.3.1.85). Catalysed by fatty acid synthase, animal type: FASN; 3-oxoacyl-[acyl-carrier-protein] synthase II: OXSM.
(10) 3-Oxooctanoyl-[acp] <=> (3R)-3-Hydroxyoctanoyl-[acyl-carrier protein]. (3R)-3-Hydroxyoctanoyl-[acyl-carrier protein] + NADP+ <=> 3-Oxooctanoyl-[acp] + NADPH + H+ (R04536, EC 2.3.1.85, 1.1.1.-). Catalysed by fatty acid synthase, animal type: FASN; carbonyl reductase 4 / 3-oxoacyl-[acyl-carrier protein] reductase beta subunit: CBR4.
(11) (3R)-3-Hydroxyoctanoyl-[acyl-carrier protein] <=> trans-Oct-2-enoyl-[acp]. (3R)-3-Hydroxyoctanoyl-[acyl-carrier protein] <=> trans-Oct-2-enoyl-[acp] + H2O (R04537, EC 2.3.1.85, 4.2.1.-). Catalysed by fatty acid synthase, animal type: FASN; 3-hydroxyacyl-thioester dehydratase, animal type: 125698957.
(12) trans-Oct-2-enoyl-[acp] <=> Octanoyl-[acp]. Octanoyl-[acp] + NADP+ <=> trans-Oct-2-enoyl-[acp] + NADPH + H+ (R04959, EC 2.3.1.85, 1.3.1.-). Catalysed by fatty acid synthase, animal type: FASN; mitochondrial enoyl-[acyl-carrier protein] reductase / trans-2-enoyl-CoA reductase: MECR.
(13) Octanoyl-[acp] + Malonyl-[acyl-carrier protein] => 3-Oxodecanoyl-[acp]. Octanoyl-[acp] + Malonyl-[acyl-carrier protein] <=> 3-Oxodecanoyl-[acp] + CO2 + Acyl-carrier protein (R04960, EC 2.3.1.179, 2.3.1.85). Catalysed by fatty acid synthase, animal type: FASN; 3-oxoacyl-[acyl-carrier-protein] synthase II: OXSM.
(14) 3-Oxodecanoyl-[acp] <=> (3R)-3-Hydroxydecanoyl-[acyl-carrier protein]. (3R)-3-Hydroxydecanoyl-[acyl-carrier protein] + NADP+ <=> 3-Oxodecanoyl-[acp] + NADPH (R04534, EC 2.3.1.85, 1.1.1.-). Catalysed by fatty acid synthase, animal type: FASN; carbonyl reductase 4 / 3-oxoacyl-[acyl-carrier protein] reductase beta subunit: CBR4.
(15) (3R)-3-Hydroxydecanoyl-[acyl-carrier protein] <=> trans-Dec-2-enoyl-[acp]. (3R)-3-Hydroxydecanoyl-[acyl-carrier protein] <=> trans-Dec-2-enoyl-[acp] + H2O (R04535, EC 2.3.1.85, 4.2.1.-). Catalysed by fatty acid synthase, animal type: FASN; 3-hydroxyacyl-thioester dehydratase, animal type: 125698957.
(16) trans-Dec-2-enoyl-[acp] <=> Decanoyl-[acp]. Decanoyl-[acp] + NADP+ <=> trans-Dec-2-enoyl-[acp] + NADPH + H+ (R04962, EC 2.3.1.85, 1.3.1.-). Catalysed by fatty acid synthase, animal type: FASN; mitochondrial enoyl-[acyl-carrier protein] reductase / trans-2-enoyl-CoA reductase: MECR.
(17) Decanoyl-[acp] + Malonyl-[acyl-carrier protein] => 3-Oxododecanoyl-[acp]. Decanoyl-[acp] + Malonyl-[acyl-carrier protein] <=> 3-Oxododecanoyl-[acp] + CO2 + Acyl-carrier protein (R04963, EC 2.3.1.179, 2.3.1.85). Catalysed by fatty acid synthase, animal type: FASN; 3-oxoacyl-[acyl-carrier-protein] synthase II: OXSM.
(18) 3-Oxododecanoyl-[acp] <=> (3R)-3-Hydroxydodecanoyl-[acyl-carrier protein]. (3R)-3-Hydroxydodecanoyl-[acyl-carrier protein] + NADP+ <=> 3-Oxododecanoyl-[acp] + NADPH + H+ (R04964, EC 2.3.1.85, 1.1.1.-). Catalysed by fatty acid synthase, animal type: FASN; carbonyl reductase 4 / 3-oxoacyl-[acyl-carrier protein] reductase beta subunit: CBR4.
(19) (3R)-3-Hydroxydodecanoyl-[acyl-carrier protein] <=> trans-Dodec-2-enoyl-[acp]. (3R)-3-Hydroxydodecanoyl-[acyl-carrier protein] <=> trans-Dodec-2-enoyl-[acp] + H2O (R04965, EC 2.3.1.85, 4.2.1.-). Catalysed by fatty acid synthase, animal type: FASN; 3-hydroxyacyl-thioester dehydratase, animal type: 125698957.
(20) trans-Dodec-2-enoyl-[acp] <=> Dodecanoyl-[acyl-carrier protein]. Dodecanoyl-[acyl-carrier protein] + NADP+ <=> trans-Dodec-2-enoyl-[acp] + NADPH + H+ (R04725, EC 2.3.1.85, 1.3.1.-). Catalysed by fatty acid synthase, animal type: FASN; mitochondrial enoyl-[acyl-carrier protein] reductase / trans-2-enoyl-CoA reductase: MECR.
(21) Dodecanoyl-[acyl-carrier protein] + Malonyl-[acyl-carrier protein] => 3-Oxotetradecanoyl-[acp]. Dodecanoyl-[acyl-carrier protein] + Malonyl-[acyl-carrier protein] <=> 3-Oxotetradecanoyl-[acp] + CO2 + Acyl-carrier protein (R04726, EC 2.3.1.179, 2.3.1.85). Catalysed by fatty acid synthase, animal type: FASN; 3-oxoacyl-[acyl-carrier-protein] synthase II: OXSM.
(22) 3-Oxotetradecanoyl-[acp] <=> (3R)-3-Hydroxytetradecanoyl-[acyl-carrier protein]. (3R)-3-Hydroxytetradecanoyl-[acyl-carrier protein] + NADP+ <=> 3-Oxotetradecanoyl-[acp] + NADPH + H+ (R04566, EC 2.3.1.85, 1.1.1.-). Catalysed by fatty acid synthase, animal type: FASN; carbonyl reductase 4 / 3-oxoacyl-[acyl-carrier protein] reductase beta subunit: CBR4.
(23) (3R)-3-Hydroxytetradecanoyl-[acyl-carrier protein] <=> trans-Tetradec-2-enoyl-[acp]. (3R)-3-Hydroxytetradecanoyl-[acyl-carrier protein] <=> trans-Tetradec-2-enoyl-[acp] + H2O (R04568, EC 2.3.1.85, 4.2.1.-). Catalysed by fatty acid synthase, animal type: FASN; 3-hydroxyacyl-thioester dehydratase, animal type: 125698957.
(24) trans-Tetradec-2-enoyl-[acp] <=> Tetradecanoyl-[acp]. Tetradecanoyl-[acp] + NADP+ <=> trans-Tetradec-2-enoyl-[acp] + NADPH + H+ (R04967, EC 2.3.1.85, 1.3.1.-). Catalysed by fatty acid synthase, animal type: FASN; mitochondrial enoyl-[acyl-carrier protein] reductase / trans-2-enoyl-CoA reductase: MECR.
(25) Tetradecanoyl-[acp] + Malonyl-[acyl-carrier protein] => 3-Oxohexadecanoyl-[acp]. Tetradecanoyl-[acp] + Malonyl-[acyl-carrier protein] <=> 3-Oxohexadecanoyl-[acp] + CO2 + Acyl-carrier protein (R04968, EC 2.3.1.179, 2.3.1.85). Catalysed by fatty acid synthase, animal type: FASN; 3-oxoacyl-[acyl-carrier-protein] synthase II: OXSM.
(26) 3-Oxohexadecanoyl-[acp] <=> (3R)-3-Hydroxypalmitoyl-[acyl-carrier protein]. (3R)-3-Hydroxypalmitoyl-[acyl-carrier protein] + NADP+ <=> 3-Oxohexadecanoyl-[acp] + NADPH + H+ (R04543, EC 2.3.1.85, 1.1.1.-). Catalysed by fatty acid synthase, animal type: FASN; carbonyl reductase 4 / 3-oxoacyl-[acyl-carrier protein] reductase beta subunit: CBR4.
(27) (3R)-3-Hydroxypalmitoyl-[acyl-carrier protein] <=> trans-Hexadec-2-enoyl-[acp]. (3R)-3-Hydroxypalmitoyl-[acyl-carrier protein] <=> trans-Hexadec-2-enoyl-[acp] + H2O (R04544, EC 2.3.1.85, 4.2.1.-). Catalysed by fatty acid synthase, animal type: FASN; 3-hydroxyacyl-thioester dehydratase, animal type: 125698957.
(28) trans-Hexadec-2-enoyl-[acp] <=> Hexadecanoyl-[acp]. Hexadecanoyl-[acp] + NADP+ <=> trans-Hexadec-2-enoyl-[acp] + NADPH + H+ (R04970, EC 2.3.1.85, 1.3.1.-). Catalysed by fatty acid synthase, animal type: FASN; mitochondrial enoyl-[acyl-carrier protein] reductase / trans-2-enoyl-CoA reductase: MECR.

[Fatty acid biosynthesis, initiation (module M00082, complete in this genome)]
(1) Acetyl-CoA <=> Malonyl-CoA. ATP + Acetyl-CoA + HCO3- <=> ADP + Orthophosphate + Malonyl-CoA (R00742, EC 6.4.1.2). Catalysed by acetyl-CoA carboxylase / biotin carboxylase 2: ACACB (125701541); acetyl-CoA carboxylase / biotin carboxylase 1: ACACA (125703097).
(2) Malonyl-CoA => Malonyl-[acyl-carrier protein]. Malonyl-CoA + Acyl-carrier protein <=> CoA + Malonyl-[acyl-carrier protein] (R01626, EC 2.3.1.39, 2.3.1.85). Catalysed by [acyl-carrier-protein] S-malonyltransferase: MCAT (125701762); fatty acid synthase, animal type: FASN.
(3) From the substrate of step 1: Acetyl-CoA => Acetyl-[acyl-carrier protein]. Acetyl-CoA + Acyl-carrier protein <=> CoA + Acetyl-[acyl-carrier protein] (R01624, EC 2.3.1.85). Catalysed by fatty acid synthase, animal type: FASN.
(4) Acetyl-[acyl-carrier protein] + Malonyl-[acyl-carrier protein] => Acetoacetyl-[acp]. Reaction R04355 (FASN, OXSM), as in step 1 of module M00083.

[Further reactions]
Hexadecanoic acid => Palmitoyl-CoA. ATP + Hexadecanoic acid + CoA <=> AMP + Palmitoyl-CoA + Diphosphate (R01280, EC 6.2.1.3). Catalysed by long-chain-fatty-acid---CoA ligase: ACSL1 (125692756), ACSL5 (125693545), ACSL3 (125697874), ACSL4 (125699569), ACSL6 (125700059); long-chain-fatty-acid---CoA ligase: ACSBG2 (125685115), ACSBG1 (125697965).
Acyl-[acyl-carrier protein] + Malonyl-[acyl-carrier protein] => 3-Oxoacyl-[acyl-carrier protein]. Acyl-[acyl-carrier protein] + Malonyl-[acyl-carrier protein] <=> 3-Oxoacyl-[acyl-carrier protein] + CO2 + Acyl-carrier protein (R02768, EC 2.3.1.179). Catalysed by 3-oxoacyl-[acyl-carrier-protein] synthase II: OXSM.
3-Oxoacyl-[acyl-carrier protein] <=> (3R)-3-Hydroxyacyl-[acyl-carrier protein]. (3R)-3-Hydroxyacyl-[acyl-carrier protein] + NADP+ <=> 3-Oxoacyl-[acyl-carrier protein] + NADPH + H+ (R02767, EC 1.1.1.-). Catalysed by carbonyl reductase 4 / 3-oxoacyl-[acyl-carrier protein] reductase beta subunit: CBR4.
(3R)-3-Hydroxyacyl-[acyl-carrier protein] <=> trans-2,3-Dehydroacyl-[acyl-carrier protein]. (3R)-3-Hydroxyacyl-[acyl-carrier protein] <=> trans-2,3-Dehydroacyl-[acyl-carrier protein] + H2O (R10208, EC 4.2.1.-). Catalysed by 3-hydroxyacyl-thioester dehydratase, animal type: 125698957.
trans-2,3-Dehydroacyl-[acyl-carrier protein] <=> Acyl-[acyl-carrier protein]. Acyl-[acyl-carrier protein] + NADP+ <=> trans-2,3-Dehydroacyl-[acyl-carrier protein] + NADPH + H+ (R01404, EC 1.3.1.-). Catalysed by fatty acid synthase, animal type: FASN; mitochondrial enoyl-[acyl-carrier protein] reductase / trans-2-enoyl-CoA reductase: MECR.
Hexadecanoyl-[acp] + Malonyl-[acyl-carrier protein] => 3-Oxostearoyl-[acp]. Hexadecanoyl-[acp] + Malonyl-[acyl-carrier protein] <=> 3-Oxostearoyl-[acp] + Acyl-carrier protein + CO2 (R07762, EC 2.3.1.179). Catalysed by 3-oxoacyl-[acyl-carrier-protein] synthase II: OXSM.
Octanoyl-[acp] => Octanoic acid. Octanoyl-[acp] + H2O <=> Acyl-carrier protein + Octanoic acid (R08157, EC 3.1.2.21). Catalysed by medium-chain acyl-[acyl-carrier-protein] hydrolase: OLAH (125695997).
Decanoyl-[acp] => Decanoic acid. Decanoyl-[acp] + H2O <=> Acyl-carrier protein + Decanoic acid (R08158, EC 3.1.2.21). Catalysed by medium-chain acyl-[acyl-carrier-protein] hydrolase: OLAH.
Dodecanoyl-[acyl-carrier protein] => Dodecanoic acid. Dodecanoyl-[acyl-carrier protein] + H2O <=> Acyl-carrier protein + Dodecanoic acid (R04014, EC 3.1.2.21). Catalysed by medium-chain acyl-[acyl-carrier-protein] hydrolase: OLAH.
Tetradecanoyl-[acp] => Tetradecanoic acid. Tetradecanoyl-[acp] + H2O <=> Acyl-carrier protein + Tetradecanoic acid (R08159, EC 3.1.2.14). Catalysed by fatty acid synthase, animal type: FASN.
Hexadecanoyl-[acp] => Hexadecanoic acid. Hexadecanoyl-[acp] + H2O <=> Acyl-carrier protein + Hexadecanoic acid (R01706, EC 2.3.1.85). Catalysed by fatty acid synthase, animal type: FASN.
Malonyl-CoA + Acetyl-CoA => Long-chain fatty acid. Acetyl-CoA + n Malonyl-CoA + 2n NADPH + 2n H+ <=> Long-chain fatty acid + n CO2 + 2n NADP+ + (n+1) CoA + n H2O (R05188, EC 2.3.1.85). Catalysed by fatty acid synthase, animal type: FASN.
Long-chain fatty acid => Long-chain acyl-CoA. ATP + Long-chain fatty acid + CoA <=> AMP + Diphosphate + Long-chain acyl-CoA (R00390, EC 6.2.1.3). Catalysed by long-chain-fatty-acid---CoA ligase: ACSL1, ACSL5, ACSL3, ACSL4, ACSL6; long-chain-fatty-acid---CoA ligase: ACSBG2, ACSBG1.
Malonate => Malonyl-CoA. ATP + Malonate + CoA <=> AMP + Diphosphate + Malonyl-CoA (R12300, EC 6.2.1.76, 6.2.1.-). Catalysed by malonyl-CoA/methylmalonyl-CoA synthetase: ACSF3 (125699342).
Long-chain acyl-[acyl-carrier protein] => Long-chain fatty acid. Long-chain acyl-[acyl-carrier protein] + H2O <=> Acyl-carrier protein + Long-chain fatty acid (R12329, EC 3.1.2.21). Catalysed by medium-chain acyl-[acyl-carrier-protein] hydrolase: OLAH.

[Modules complete in this genome]
beta-Oxidation, acyl-CoA synthesis (M00086)
Fatty acid biosynthesis, initiation (M00082)
Fatty acid biosynthesis, elongation (M00083)
